Butanoate metabolism in Halalkalibacillus sediminis

Class: Lipid metabolism. Proteins placed by automatic annotation (unreviewed entries).

Other members. Genes: CEY16_07215 (A0A2I0QTT5)
